lipid-dependent phytate biosynthesis I (via Ins(1,4,5)P3)

Organism: Chromochloris zofingiensis
Source: CzofingiensisCyc enzyme list, placed on PMN pathways by enzyme name (computationally predicted pathway/genome database)

Identifier: PWY-4541
Synonyms: lipid-dependent phytic acid biosynthesis I (via Ins(1,4,5)P3); lipid-dependent InsP6 biosynthesis I (via Ins(1,4,5)P3)
Pathway class: Cyclitol Degradation; Cyclitols Biosynthesis
Linked pathways: D-myo-inositol 1,3,4,5,6-pentakisphosphate -> lipid-dependent phytate biosynthesis II (via Ins(1,3,4)P3); D-myo-inositol (1,4,5)-trisphosphate -> phospholipases

Summary (from the reference record of this pathway):
General Information: Phytate (phytic acid) is the most abundant myo-inositol phosphate (hexakisphosphate) in plant cells. Phytate serves as a storage form of myo-inositol, phosphate and mineral nutrients for utilization during seed germination and seedling growth. It is deposited within single-membrane storage organelles referred to as protein bodies and is usually present as mixed complexes with minerals (K+, Mg2+, Ca2+, Fe2+, Zn2+) known as phytin [PMID 11590064, 8744268]. Up to 80% of the total seed phosphorus is stored in phytin [PMID 15700415]. Although phytate is found in large quantities in seeds, it is also present in other plant tissues and organs such as pollen, roots, tuber and turions (for review see [PMID 14568069]). The potential of phytate to form very stable complexes with mineral and proteins confers upon this molecule its notorious antinutritional properties. Humans and monogastric animals lack the hydrolytic phytases in their digestive tract. Therefore, the high concentrations of phytate in food grains and its ability to chelate mineral cations compromise mineral absorption. Undigested phytate in animal waste also contributes to eutrophication and environmental phosphorus pollution [PMID 11590064, 11906835]. Currently, little is known of the biosynthesis of phytate. There appears to be several routes of synthesis: a lipid-dependent route which uses Ins(1,4,5)P3 produced from phosphatidylinositol 4,5-biphosphate hydrolysis by phospholipase C (see phospholipases), and a lipid-independent route relying on the phosphorylation of myo-inositol or Ins(3)P. This Pathway in Plants: In this pathway, phytate is obtained from the successive phosphorylation of Ins(1,4,5)P3. This latter compound is released from PtdIns(4,5)P2 (phosphatidylinositol 4,5-biphosphate) by the action of a specific phospholipase C. The following phosphorylation steps are catalyzed by two enzymes: an Ins(1,4,5)P3 3-/5-/6-kinase, which in Arabidopsis thaliana is encoded by two genes, AtIPK2α andAtIPK2β; and an inositol polyphosphate 2-kinase, encoded by the Arabidopsis AtIPK1 gene. All of these proteins can catalyze the conversion of several inositol phosphates.

Reactions in order:
1. D-myo-inositol (1,4,5)-trisphosphate + ATP => H+ + D-myo-inositol (1,4,5,6)-tetrakisphosphate + ADP (EC 2.7.1.151; 2.7.1.151-RXN)
   enzyme: myo-inositol-1,4,5-trisphosphate 6-kinase, encoded by Cz12g24150
2. D-myo-inositol (1,4,5,6)-tetrakisphosphate + ATP => H+ + D-myo-inositol 1,3,4,5,6-pentakisphosphate + ADP (EC 2.7.1.151; RXN-7162)
   enzyme: myo-inositol (1,4,5,6)-tetrakisphosphate 3-phosphatase, encoded by Cz12g24150
3. ATP + D-myo-inositol 1,3,4,5,6-pentakisphosphate => ADP + phytate + H+ (EC 2.7.1.158; RXN-7163)
   enzyme: inositol-1,3,4,5,6-pentakisphosphate 2-kinase, encoded by Cz09g15110
4. D-myo-inositol (1,4,5,6)-tetrakisphosphate + ATP => H+ + D-myo-inositol (1,2,4,5,6)-pentakisphosphate + ADP (EC 2.7.1; RXN-7182)
   no enzyme is linked to this step in the database
   follows step 1

Genes (2): Cz12g24150, Cz09g15110
